AGORA2 Bacteroides intestinalis 341 DSM 17393: Nucleotide interconversion
Organism: Bacteroides intestinalis 341 DSM 17393
65 reactions and 34 genes.

1. 2,3-Cyclic UMP 3-nucleotidohydrolase (23PDE2), EC 3.1.4.16
   2,3-cyclic UMP(1-) + Water → 3-UMP(2-) + proton  (cytosol)
   Genes: 471870.8.peg.2500 or 471870.8.peg.3863

2. 2,3-Cyclic CMP 3-nucleotidohydrolase (23PDE4), EC 3.1.4.16
   2,3-Cyclic CMP + Water → 3-cmp + proton  (cytosol)
   Genes: 471870.8.peg.2500 or 471870.8.peg.3863

3. 2,3-Cyclic AMP 3-nucleotidohydrolase (23PDE7), EC 3.1.4.16
   2,3-Cyclic AMP + Water → 3-AMP(2-) + proton  (cytosol)
   Genes: 471870.8.peg.2500 or 471870.8.peg.3863

4. 2,3-Cyclic GMP 3-nucleotidohydrolase (23PDE9), EC 3.1.4.16
   2,3-Cyclic GMP + Water → 3-GMP + proton  (cytosol)
   Genes: 471870.8.peg.2500 or 471870.8.peg.3863

5. Adenylate Kinase (ADK1), EC 2.7.4.3
   AMP + ATP ⇌ 2 ADP  (cytosol)
   Genes: 471870.8.4126_17.peg

6. Adentylate Kinase (GTP) (ADK3), EC 2.7.4.10, 2.7.4.4
   AMP + GTP ⇌ ADP + GDP  (cytosol)
   Genes: 471870.8.4126_17.peg

7. Adenylyl-Selenate Kinase (ADSELK), EC 2.7.1.25
   Adenylylselenate + ATP → 3-Phosphoadenylylselenate + ADP + proton  (cytosol)
   Genes: 471870.8.peg.2593

8. Adenylosuccinate Synthase (ADSS), EC 6.3.4.4
   L-aspartate + GTP + IMP → N6-(1,2-Dicarboxyethyl)-AMP + GDP + 2 proton + hydrogenphosphate  (cytosol)
   Genes: 471870.8.3056.peg

9. AMP nucleosidase (AMPN), EC 3.2.2.4
   AMP + Water → Adenine + alpha-D-Ribose 5-phosphate  (cytosol)
   Genes: 471870.8.peg.1882

10. Purine-Nucleoside Phosphorylase (Adenosine) (PUNP1), EC 2.4.2.1
   Adenosine + hydrogenphosphate ⇌ Adenine + alpha-D-Ribose 1-phosphate  (cytosol)
   Genes: 471870.8.peg.3100 or 471870.8.peg.3712

11. Purine-Nucleoside Phosphorylase (Xanthosine) (PUNP7), EC 2.4.2.-, 2.4.2.1
   hydrogenphosphate + xanthosine ⇌ alpha-D-Ribose 1-phosphate + Xanthine  (cytosol)
   Genes: 471870.8.peg.3100 or 471870.8.peg.3712

12. 3, 5-Bisphosphate Nucleotidase (BPNT), EC 3.1.3.7, 3.1.3.97
   Water + adenosine 3,5-bismonophosphate(4-) → AMP + hydrogenphosphate  (cytosol)
   Genes: 471870.8.peg.2595

13. ATPcytidine 5-Phosphotransferase (CYTDK1), EC 2.7.1.213, 2.7.1.48
   ATP + Cytidine → ADP + CMP + proton  (cytosol)
   Genes: 471870.8.peg.1563

14. cytidine kinase (GTP) (CYTDK2), EC 2.7.1.213, 2.7.1.48
   Cytidine + GTP → CMP + GDP + proton  (cytosol)
   Genes: 471870.8.peg.1563

15. Cytidylate Kinase (CMP) (CYTK1), EC 2.7.4.14, 2.7.4.25
   ATP + CMP ⇌ ADP + CDP  (cytosol)
   Genes: 471870.8.peg.203 or 471870.8.peg.253

16. adenylate kinase (CTP) (ADK5)
   AMP + CTP ⇌ ADP + CDP  (cytosol)
   Genes: 471870.8.4126_17.peg

17. Nucleoside-Diphosphate Kinase (ATP:CDP) (NDPK3), EC 2.7.4.6
   ATP + CDP ⇌ ADP + CTP  (cytosol)
   Genes: 471870.8.peg.3899

18. ribonucleoside-triphosphate reductase (CTP) (RNTR3), EC 1.17.4.2
   CTP + Reduced thioredoxin → dCTP + Water + Oxidized thioredoxin  (cytosol)
   Genes: 471870.8.peg.1742

19. adenylate kinase (dCTP) (ADK8)
   AMP + dCTP ⇌ ADP + dCDP  (cytosol)
   Genes: 471870.8.4126_17.peg

20. Cytidylate Kinase (dCMP) (CYTK2), EC 2.7.4.13, 2.7.4.14, 2.7.4.25
   ATP + dCMP ⇌ ADP + dCDP  (cytosol)
   Genes: 471870.8.peg.203 or 471870.8.peg.253

21. Nucleoside-Diphosphate Kinase (ATP:dCDP) (NDPK7), EC 2.7.4.6
   ATP + dCDP ⇌ ADP + dCTP  (cytosol)
   Genes: 471870.8.peg.3899

22. Deoxyguanylate Kinase (dGMP:ATP) (DGK1), EC 2.7.4.12, 2.7.4.13, 2.7.4.8
   ATP + dGMP ⇌ ADP + dGDP  (cytosol)
   Genes: 471870.8.peg.4656

23. adenylate kinase (dGTP) (ADK9)
   AMP + dGTP ⇌ ADP + dGDP  (cytosol)
   Genes: 471870.8.4126_17.peg

24. Nucleoside-Diphosphate Kinase (ATP:dGDP) (NDPK5), EC 2.7.4.6
   ATP + dGDP ⇌ ADP + dGTP  (cytosol)
   Genes: 471870.8.peg.3899

25. Nucleoside triphosphate tripolyhydrolase (NTPTP1), EC 3.1.5.1
   dGTP + Water → Deoxyguanosine + triphosphate(5-)  (cytosol)
   Genes: 471870.8.peg.4152 or 471870.8.peg.780

26. adenylate kinase (Inorganic triphosphate) (ADK2), EC 2.7.4.3
   AMP + triphosphate(5-) ⇌ ADP + Diphosphate  (cytosol)
   Genes: 471870.8.peg.4126

27. Deoxyuridine Kinase (ATP:Deoxyuridine) (DURIK1), EC 2.7.1.145, 2.7.1.21
   ATP + Deoxyuridine → ADP + dUMP + proton  (cytosol)
   Genes: 471870.8.peg.4418

28. Thymidylate Synthase (TMDS), EC 2.1.1.45
   dUMP + 5,10-Methylenetetrahydrofolate → 7,8-Dihydrofolate + dTMP  (cytosol)
   Genes: 471870.8.4719_20.peg

29. DTMP Kinase (DTMPK), EC 2.7.4.12, 2.7.4.13, 2.7.4.9
   ATP + dTMP → ADP + dTDP  (cytosol)

30. adenylate kinase (dTTP) (ADK10)
   AMP + dTTP ⇌ ADP + dTDP  (cytosol)
   Genes: 471870.8.4126_17.peg

31. Nucleoside-Diphosphate Kinase (ATP:dTDP) (NDPK4), EC 2.7.4.6
   ATP + dTDP ⇌ ADP + dTTP  (cytosol)
   Genes: 471870.8.peg.3899

32. ATP:dUMP Phosphotransferase (URIDK3), EC 3.2.1.18
   ATP + dUMP ⇌ ADP + dUDP  (cytosol)
   Genes: 471870.8.peg.4379

33. adenylate kinase (dUTP) (ADK11)
   AMP + dUTP ⇌ ADP + dUDP  (cytosol)
   Genes: 471870.8.4126_17.peg

34. Nucleoside-Diphosphate Kinase (ATP:dUDP) (NDPK6), EC 2.7.4.6
   ATP + dUDP ⇌ ADP + dUTP  (cytosol)
   Genes: 471870.8.peg.3899

35. Deoxyuridine Phosphorylase (DURIPP), EC 2.4.2.1, 2.4.2.2, 2.4.2.3, 2.4.2.4
   Deoxyuridine + hydrogenphosphate ⇌ 2-Deoxy-D-ribose 1-phosphate + uracil  (cytosol)
   Genes: 471870.8.peg.3100 or 471870.8.peg.3712

36. IMP Dehydrogenase (IMPD), EC 1.1.1.205
   Water + IMP + Nicotinamide adenine dinucleotide → proton + Nicotinamide adenine dinucleotide - reduced + Xanthosine 5-phosphate  (cytosol)
   Genes: 471870.8.4066_21.peg or 471870.8.4273_21.peg

37. GMP Synthase (GMPS2), EC 6.3.5.2
   ATP + L-glutamine + Water + Xanthosine 5-phosphate → AMP + L-glutamate + GMP + 2 proton + Diphosphate  (cytosol)
   Genes: 471870.8.17_17.peg

38. Guanylate Kinase (GMP:ATP) (GK1), EC 2.7.4.8
   ATP + GMP ⇌ ADP + GDP  (cytosol)
   Genes: 471870.8.peg.4656

39. guanylate kinase (GMPdATP) (GK2), EC 2.7.4.8
   dATP + GMP ⇌ dADP + GDP  (cytosol)
   Genes: 471870.8.peg.4656

40. adenylate kinase (dATP) (ADK7)
   AMP + dATP ⇌ ADP + dADP  (cytosol)
   Genes: 471870.8.4126_17.peg

41. Nucleoside-Diphosphate Kinase (ATP:dADP) (NDPK8), EC 2.7.4.6
   ATP + dADP ⇌ ADP + dATP  (cytosol)
   Genes: 471870.8.peg.3899

42. ATP:AMP Phosphotransferase Ec:2.7.4.11 (r0345)
   ATP + dAMP(2-) ⇌ ADP + dADP  (cytosol)
   Genes: 471870.8.peg.4126

43. 5-Nucleotidase (GMP) (NTD9), EC 3.1.3.5
   GMP + Water → Guanosine + hydrogenphosphate  (cytosol)
   Genes: 471870.8.peg.2500 or (471870.8.peg.514 and 471870.8.peg.515)

44. Guanosine ribohydrolase (GNNUC), EC 3.2.2.1
   Guanosine + Water → Guanine + D-ribose  (cytosol)
   Genes: 471870.8.peg.1128

45. 5-Nucleotidase (XMP) (NTD10), EC 3.1.3.5
   Water + Xanthosine 5-phosphate → hydrogenphosphate + xanthosine  (cytosol)
   Genes: 471870.8.peg.2500 or (471870.8.peg.514 and 471870.8.peg.515)

46. Xanthosine hydrolase (XTSNH), EC 3.2.2.8
   Water + xanthosine → D-ribose + Xanthine  (cytosol)
   Genes: 471870.8.peg.1128

47. Inosine hydrolase (INSH), EC 3.2.2.8
   Water + Inosine → Hypoxanthine + D-ribose  (cytosol)
   Genes: 471870.8.peg.1128

48. Nucleoside-Diphosphate Kinase (ATP:GDP) (NDPK1), EC 2.7.4.6
   ATP + GDP ⇌ ADP + GTP  (cytosol)
   Genes: 471870.8.peg.3899

49. Nucleoside-Diphosphate Kinase (ATP:UDP) (NDPK2), EC 2.7.4.6
   ATP + UDP ⇌ ADP + UTP  (cytosol)
   Genes: 471870.8.3899_16.peg

50. CTP Synthase (NH3) (CTPS1), EC 6.3.4.2
   ATP + Ammonium + UTP → ADP + CTP + 2 proton + hydrogenphosphate  (cytosol)
   Genes: 471870.8.peg.2381

51. UTPcytidine 5-phosphotransferase (CYTDK4), EC 2.7.1.48
   Cytidine + UTP → CMP + proton + UDP  (cytosol)
   Genes: 471870.8.peg.1563

52. ribonucleoside-triphosphate reductase (UTP) (RNTR4), EC 1.17.4.2
   Reduced thioredoxin + UTP → dUTP + Water + Oxidized thioredoxin  (cytosol)
   Genes: 471870.8.peg.1742

53. Uridine triphosphate:AMP phosphotransferase (UTPATPT), EC 2.7.4.10
   AMP + UTP ⇌ ADP + UDP  (cytosol)
   Genes: 471870.8.4126_17.peg

54. 5-Nucleotidase (dAMP) (NTD6), EC 3.1.3.5, 3.1.3.89
   dAMP(2-) + Water → 2-deoxyadenosine + hydrogenphosphate  (cytosol)
   Genes: 471870.8.peg.2500 or (471870.8.peg.514 and 471870.8.peg.515)

55. 5-Nucleotidase (AMP) (NTD7), EC 3.1.3.5
   AMP + Water → Adenosine + hydrogenphosphate  (cytosol)
   Genes: 471870.8.peg.2500 or (471870.8.peg.514 and 471870.8.peg.515)

56. 5-Nucleotidase (dGMP) (NTD8), EC 3.1.3.5, 3.1.3.89
   dGMP + Water → Deoxyguanosine + hydrogenphosphate  (cytosol)
   Genes: 471870.8.peg.2500 or (471870.8.peg.514 and 471870.8.peg.515)

57. guanosine-3,5-bis(diphosphate) 3-diphosphatase (PPGPPDP), EC 3.1.7.2
   Water + Guanosine 3,5-bis(diphosphate) → GDP + Diphosphate  (cytosol)
   Genes: 471870.8.peg.3805 or 471870.8.peg.4292

58. ribonucleoside-triphosphate reductase (ATP) (RNTR1), EC 1.17.4.2
   ATP + Reduced thioredoxin → dATP + Water + Oxidized thioredoxin  (cytosol)
   Genes: 471870.8.peg.1742

59. ribonucleoside-triphosphate reductase (GTP) (RNTR2), EC 1.17.4.2
   GTP + Reduced thioredoxin → dGTP + Water + Oxidized thioredoxin  (cytosol)
   Genes: 471870.8.peg.1742

60. Sulfate Adenylyltransferase (SADT), EC 2.7.7.4
   ATP + proton + sulfate → 5-adenylyl sulfate(2-) + Diphosphate  (cytosol)
   Genes: 471870.8.2591_9.peg or 471870.8.2592_10.peg

61. Adenylyl-Sulfate Kinase (ADSK), EC 2.7.1.25
   5-adenylyl sulfate(2-) + ATP → ADP + proton + Phosphoadenosine phosphosulfate  (cytosol)
   Genes: 471870.8.2593.peg

62. Thymidine Kinase (ATP:Thymidine) (TMDK1), EC 2.7.1.145, 2.7.1.21
   ATP + Thymidine → ADP + dTMP + proton  (cytosol)
   Genes: 471870.8.peg.4418

63. UMP Kinase (UMPK), EC 2.7.4.14, 2.7.4.22, 2.7.4.4
   ATP + UMP ⇌ ADP + UDP  (cytosol)
   Genes: 471870.8.peg.4379

64. ITPcytidine 5-phosphotransferase (CYTDK3), EC 2.7.4.14
   Cytidine + ITP(3-) → CMP + proton + IDP(3-)  (cytosol)
   Genes: 471870.8.peg.203 or 471870.8.peg.253

65. Nucleoside-Diphosphate Kinase (ATP:IDP) (NDPK9), EC 2.7.4.6
   ATP + IDP(3-) ⇌ ADP + ITP(3-)  (cytosol)
   Genes: 471870.8.peg.3899

Genes: 471870.8.peg.2500, 471870.8.peg.3863, 471870.8.4126_17.peg, 471870.8.peg.4126, 471870.8.peg.2593, 471870.8.2593.peg, 471870.8.3056.peg, 471870.8.peg.1882, 471870.8.peg.2595, 471870.8.peg.2381, 471870.8.peg.1563, 471870.8.peg.203, 471870.8.peg.253, 471870.8.peg.4656, 471870.8.peg.4418, 471870.8.peg.3100, 471870.8.peg.3712, 471870.8.17_17.peg, 471870.8.peg.1128, 471870.8.4066_21.peg, 471870.8.4273_21.peg, 471870.8.peg.3899, 471870.8.3899_16.peg, 471870.8.peg.514, 471870.8.peg.515, 471870.8.peg.4152, 471870.8.peg.780, 471870.8.peg.3805, 471870.8.peg.4292, 471870.8.peg.1742, 471870.8.2591_9.peg, 471870.8.2592_10.peg, 471870.8.4719_20.peg, 471870.8.peg.4379